Guanine degradation in Photobacterium aquimaris

Class: Purine metabolism. Proteins placed by automatic annotation (unreviewed entries).

Sub-pathway: xanthine from guanine
Step 1 of 1: guanine deaminase (EC 3.5.4.3). Genes: guaD (PAQU9191_02824, A0A1Y6KZP7)
  guanine + H2O + H(+) = xanthine + NH4(+) [RHEA:14665]
